L-tryptophan biosynthesis in Desmospora activa DSM 45169

Class: Amino-acid biosynthesis. Proteins placed by automatic annotation (unreviewed entries).

Sub-pathway: L-tryptophan from chorismate
Step 1 of 5: anthranilate synthase (EC 4.1.3.27). Genes: trpE (C8J48_1273, A0A2T4Z9Z3)
  chorismate + L-glutamine = anthranilate + pyruvate + L-glutamate + H(+) [RHEA:21732]
Step 2 of 5: anthranilate phosphoribosyltransferase (EC 2.4.2.18). Genes: trpD (C8J48_1274, A0A2T4Z9W0)
  N-(5-phospho-beta-D-ribosyl)anthranilate + diphosphate = 5-phospho-alpha-D-ribose 1-diphosphate + anthranilate [RHEA:11768]
Step 3 of 5: phosphoribosylanthranilate isomerase (EC 5.3.1.24). Genes: trpF (C8J48_1276, A0A2T4Z9X1)
  N-(5-phospho-beta-D-ribosyl)anthranilate = 1-(2-carboxyphenylamino)-1-deoxy-D-ribulose 5-phosphate [RHEA:21540]
Step 4 of 5: indole-3-glycerol-phosphate synthase (EC 4.1.1.48). Genes: trpC (C8J48_1275, A0A2T4Z9X3)
  1-(2-carboxyphenylamino)-1-deoxy-D-ribulose 5-phosphate + H(+) = (1S,2R)-1-C-(indol-3-yl)glycerol 3-phosphate + CO2 + H2O [RHEA:23476]
Step 5 of 5: tryptophan synthase (EC 4.2.1.20). Genes: trpB (C8J48_1277, A0A2T4Z9W8), trpA (C8J48_1278, A0A2T4Z9Y2)
  (1S,2R)-1-C-(indol-3-yl)glycerol 3-phosphate + L-serine = D-glyceraldehyde 3-phosphate + L-tryptophan + H2O [RHEA:10532]
